Pathway: Amino sugar and nucleotide sugar metabolism - Thalassospira xiamenensis
KEGG pathway txi00520
Organism: Thalassospira xiamenensis (Prokaryotes > Bacteria > Alphaproteobacteria > Thalassospira)
The steps and any description are KEGG's general ones. This genome's genes are matched to them by orthology.
Class: Metabolism > Glycan biosynthesis and metabolism

UDP-MurNAc biosynthesis, Fru-6P => UDP-MurNAc (module M00995, complete in this genome):
(1) D-Fructose 6-phosphate => D-Glucosamine 6-phosphate. L-Glutamine + D-Fructose 6-phosphate <=> L-Glutamate + D-Glucosamine 6-phosphate (R00768, EC 2.6.1.16). Catalysed by glutamine---fructose-6-phosphate transaminase (isomerizing): TH3_09615, TH3_12485.
(2) D-Glucosamine 6-phosphate <=> alpha-D-Glucosamine 1-phosphate. alpha-D-Glucosamine 1-phosphate <=> D-Glucosamine 6-phosphate (R02060, EC 5.4.2.10). Catalysed by phosphoglucosamine mutase: TH3_07215.
(3) alpha-D-Glucosamine 1-phosphate => N-Acetyl-alpha-D-glucosamine 1-phosphate. Acetyl-CoA + alpha-D-Glucosamine 1-phosphate <=> CoA + N-Acetyl-alpha-D-glucosamine 1-phosphate (R05332, EC 2.3.1.157). Catalysed by bifunctional UDP-N-acetylglucosamine pyrophosphorylase / glucosamine-1-phosphate N-acetyltransferase: TH3_12490.
(4) N-Acetyl-alpha-D-glucosamine 1-phosphate => UDP-N-acetyl-alpha-D-glucosamine. UTP + N-Acetyl-alpha-D-glucosamine 1-phosphate <=> Diphosphate + UDP-N-acetyl-alpha-D-glucosamine (R00416, EC 2.7.7.23). Catalysed by bifunctional UDP-N-acetylglucosamine pyrophosphorylase / glucosamine-1-phosphate N-acetyltransferase: TH3_12490.
(5) UDP-N-acetyl-alpha-D-glucosamine => UDP-N-acetyl-3-(1-carboxyvinyl)-D-glucosamine. Phosphoenolpyruvate + UDP-N-acetyl-alpha-D-glucosamine <=> UDP-N-acetyl-3-(1-carboxyvinyl)-D-glucosamine + Orthophosphate (R00660, EC 2.5.1.7). Catalysed by UDP-N-acetylglucosamine 1-carboxyvinyltransferase: TH3_15240.
(6) UDP-N-acetyl-3-(1-carboxyvinyl)-D-glucosamine => UDP-N-acetylmuramate. UDP-N-acetylmuramate + NAD+ <=> UDP-N-acetyl-3-(1-carboxyvinyl)-D-glucosamine + NADH + H+ (R03191, EC 1.3.1.98). Catalysed by UDP-N-acetylmuramate dehydrogenase: TH3_15830. Alternatively: UDP-N-acetylmuramate + NADP+ <=> UDP-N-acetyl-3-(1-carboxyvinyl)-D-glucosamine + NADPH + H+ (R03192, EC 1.3.1.98). Catalysed by UDP-N-acetylmuramate dehydrogenase: TH3_15830.

GDP-D-Rha4N biosynthesis, Fru-6P => GDP-D-Rha4N (module M01006, complete in this genome):
(1) D-Fructose 6-phosphate <=> D-Mannose 6-phosphate. D-Mannose 6-phosphate <=> D-Fructose 6-phosphate (R00772, EC 5.3.1.8). Catalysed by mannose-1-phosphate guanylyltransferase / mannose-6-phosphate isomerase: TH3_16690.
(2) D-Mannose 6-phosphate <=> D-Mannose 1-phosphate (R01818, EC 5.4.2.8). Catalysed by phosphomannomutase: TH3_12065.
(3) D-Mannose 1-phosphate <=> GDP-mannose. GTP + D-Mannose 1-phosphate <=> Diphosphate + GDP-mannose (R00885, EC 2.7.7.13). Catalysed by mannose-1-phosphate guanylyltransferase / mannose-6-phosphate isomerase: TH3_16690.
(4) GDP-mannose => GDP-4-dehydro-6-deoxy-D-mannose. GDP-mannose <=> GDP-4-dehydro-6-deoxy-D-mannose + H2O (R00888, EC 4.2.1.47). Catalysed by GDPmannose 4,6-dehydratase: TH3_00085.
(5) GDP-4-dehydro-6-deoxy-D-mannose => GDP-4-amino-4,6-dideoxy-alpha-D-mannose. GDP-4-amino-4,6-dideoxy-alpha-D-mannose + 2-Oxoglutarate <=> GDP-4-dehydro-6-deoxy-D-mannose + L-Glutamate (R10460, EC 2.6.1.102). Catalysed by perosamine synthetase: TH3_00070.

UDP-GlcA/GalA biosynthesis, UDP-Glc => UDP-GlcA => UDP-GalA (module M00999, complete in this genome):
(1) UDP-glucose => UDP-glucuronate. UDP-glucose + H2O + 2 NAD+ <=> UDP-glucuronate + 2 NADH + 2 H+ (R00286, EC 1.1.1.22). Catalysed by UDPglucose 6-dehydrogenase: TH3_12070.
(2) UDP-glucuronate <=> UDP-D-galacturonate (R01385, EC 5.1.3.6). Catalysed by UDP-glucuronate 4-epimerase: TH3_15255.

UDP-MurNAc biosynthesis, anhMurNAc => UDP-MurNAc (module M00996, partly present):
(1) 1,6-Anhydro-N-acetyl-beta-muramate => N-Acetylmuramic acid 6-phosphate. ATP + 1,6-Anhydro-N-acetyl-beta-muramate + H2O <=> ADP + N-Acetylmuramic acid 6-phosphate (R12755, EC 2.7.1.170). Catalysed by anhydro-N-acetylmuramic acid kinase: anmK (TH3_11860).
(2) N-Acetylmuramic acid 6-phosphate => N-Acetylmuramate. Reaction R11785. No gene is listed for this step.
(3) N-Acetylmuramate => N-Acetylmuramic acid alpha-1-phosphate. N-Acetylmuramate + ATP <=> N-Acetylmuramic acid alpha-1-phosphate + ADP (R11024, EC 2.7.1.221). Catalysed by N-acetylmuramate 1-kinase: TH3_19015.
(4) N-Acetylmuramic acid alpha-1-phosphate => UDP-N-acetylmuramate. N-Acetylmuramic acid alpha-1-phosphate + UTP <=> UDP-N-acetylmuramate + Diphosphate (R11025, EC 2.7.7.99). Catalysed by N-acetyl-alpha-D-muramate 1-phosphate uridylyltransferase: TH3_19010.

UDP-Glc biosynthesis, Glc => UDP-Glc (module M00549, partly present):
(1) alpha-D-Glucose => alpha-D-Glucose 6-phosphate. ATP + alpha-D-Glucose <=> ADP + alpha-D-Glucose 6-phosphate (R01786, EC 2.7.1.2). Catalysed by glucokinase: glk (TH3_05750).
(2) alpha-D-Glucose 6-phosphate <=> D-Glucose 1-phosphate. Reaction R00959. No gene is listed for this step.
(3) D-Glucose 1-phosphate <=> UDP-glucose. UTP + D-Glucose 1-phosphate <=> Diphosphate + UDP-glucose (R00289, EC 2.7.7.9). Catalysed by UTP--glucose-1-phosphate uridylyltransferase: TH3_12075.

Further reactions:
  N-Acetyl-D-glucosamine => N-Acetyl-D-glucosamine 6-phosphate. ATP + N-Acetyl-D-glucosamine <=> ADP + N-Acetyl-D-glucosamine 6-phosphate (R01201, EC 2.7.1.59). Catalysed by N-acetylglucosamine kinase: TH3_17445.
  UDP-glucose <=> UDP-alpha-D-galactose (R00291, EC 5.1.3.2). Catalysed by UDP-glucose 4-epimerase: TH3_08710, TH3_19805.
  UDP-N-acetyl-alpha-D-glucosamine <=> UDP-N-acetyl-D-mannosamine (R00420, EC 5.1.3.14). Catalysed by UDP-N-acetylglucosamine 2-epimerase (non-hydrolysing): TH3_13320.
  N-Acetyl-D-glucosamine 6-phosphate => D-Glucosamine 6-phosphate. N-Acetyl-D-glucosamine 6-phosphate + H2O <=> D-Glucosamine 6-phosphate + Acetate (R02059, EC 3.5.1.25). Catalysed by N-acetylglucosamine-6-phosphate deacetylase: TH3_09610.
  N-Acetyl-D-glucosamine => N-Acetyl-alpha-D-glucosamine 1-phosphate. N-Acetyl-D-glucosamine + ATP <=> N-Acetyl-alpha-D-glucosamine 1-phosphate + ADP (R08968, EC 2.7.1.162, 2.7.1.-). Catalysed by N-acetylmuramate 1-kinase: TH3_19015.
  D-Glucosamine => D-Glucosamine 6-phosphate. ATP + D-Glucosamine <=> ADP + D-Glucosamine 6-phosphate (R01961, EC 2.7.1.8). Catalysed by glucosamine kinase: TH3_09625.
  Chitobiose => N-Acetyl-D-glucosamine. Chitobiose + H2O <=> 2 N-Acetyl-D-glucosamine (R00022, EC 3.2.1.52). Catalysed by beta-N-acetylhexosaminidase: TH3_09475.
  N-Acetylmuramic acid 6-phosphate <=> N-Acetyl-D-glucosamine 6-phosphate. (R)-Lactate + N-Acetyl-D-glucosamine 6-phosphate <=> N-Acetylmuramic acid 6-phosphate + H2O (R08555, EC 4.2.1.126). Catalysed by N-acetylmuramic acid 6-phosphate etherase: murQ (TH3_09630).
  alpha-D-Glucose 6-phosphate <=> beta-D-Fructose 6-phosphate (R02740, EC 5.3.1.9). Catalysed by glucose-6-phosphate isomerase: TH3_10770.
  alpha-D-Glucose 6-phosphate <=> D-Fructose 6-phosphate (R13199, EC 5.3.1.9). Catalysed by glucose-6-phosphate isomerase: TH3_10770.
  Arabinan => L-Arabinose. Arabinan + H2O <=> Arabinan + L-Arabinose (R01762, EC 3.2.1.55). Catalysed by alpha-L-arabinofuranosidase: TH3_05640.
  D-Mannose => D-Mannose 6-phosphate. Protein N(pi)-phospho-L-histidine + D-Mannose <=> Protein histidine + D-Mannose 6-phosphate (R02630, EC 2.7.1.191). Catalysed by mannose PTS system EIIA component: TH3_00345.
  GDP-L-fucose <=> GDP-4-dehydro-6-deoxy-D-mannose. GDP-L-fucose + NADP+ <=> GDP-4-dehydro-6-deoxy-D-mannose + NADPH + H+ (R05692, EC 1.1.1.271). Catalysed by GDP-L-fucose synthase: TH3_00080.
  D-Fructose => D-Fructose 6-phosphate. ATP + D-Fructose <=> ADP + D-Fructose 6-phosphate (R00760, EC 2.7.1.4). Catalysed by fructokinase: TH3_10775.

Other genes on the map:
  TH3_04385: UDP-glucose/GDP-mannose dehydrogenase family protein, putative Capsular polysaccharide biosynthesis protein [K02474; EC 1.1.1.136, 1.1.1.-]

Modules complete in this genome:
  UDP-GlcNAc biosynthesis, prokaryotes, Fru-6P => UDP-GlcNAc (M00909)
  UDP-MurNAc biosynthesis, Fru-6P => UDP-MurNAc (M00995)
  UDP-GlcA/GalA biosynthesis, UDP-Glc => UDP-GlcA => UDP-GalA (M00999)
  GDP-D-Rha4N biosynthesis, Fru-6P => GDP-D-Rha4N (M01006)
  GDP-Man biosynthesis, Fru-6P => GDP-Man (M01000)
